MapMan bin: RNA processing > RNA homeostasis > NGD No-Go Decay > DOM34-HBS1 aberrant mRNA detection complex
Species: Arabidopsis thaliana
Database: MapMan bin assignment (MapMan store resource 532)
Identifier: 16.4.7.1
Parent bin: RNA processing > RNA homeostasis > NGD No-Go Decay
Child terms with annotated genes: RNA processing > RNA homeostasis > NGD No-Go Decay > DOM34-HBS1 aberrant mRNA detection complex > component DOM34/LML1 (2); RNA processing > RNA homeostasis > NGD No-Go Decay > DOM34-HBS1 aberrant mRNA detection complex > GTPase component HBS1/SPL33/SKI7 (1)

RNA processing > RNA homeostasis > NGD No-Go Decay > DOM34-HBS1 aberrant mRNA detection complex > component DOM34/LML1 (2):
AT3G58390, PEL1

RNA processing > RNA homeostasis > NGD No-Go Decay > DOM34-HBS1 aberrant mRNA detection complex > GTPase component HBS1/SPL33/SKI7 (1):
AT5G10630
